Organism: Cupriavidus cauae. Proteins placed by automatic annotation (unreviewed entries).

Sub-pathway: D-ribose 5-phosphate from D-ribulose 5-phosphate (non-oxidative stage)
Step 1 of 1: ribose-5-phosphate isomerase (EC 5.3.1.6). Genes: rpiA (F1599_18630, A0A5M8ACH9)
  aldehydo-D-ribose 5-phosphate = D-ribulose 5-phosphate [RHEA:14657]

Sub-pathway: D-glyceraldehyde 3-phosphate and beta-D-fructose 6-phosphate from D-ribose 5-phosphate and D-xylulose 5-phosphate (non-oxidative stage)
Step 2 of 3: transaldolase (EC 2.2.1.2). Genes: tal (F1599_18625, A0A5M8ACQ2)
  D-sedoheptulose 7-phosphate + D-glyceraldehyde 3-phosphate = D-erythrose 4-phosphate + beta-D-fructose 6-phosphate [RHEA:17053]

Sub-pathway: D-ribulose 5-phosphate from D-glucose 6-phosphate (oxidative stage)
Step 1 of 3: glucose-6-phosphate dehydrogenase (NADP(+)) (EC 1.1.1.49); glucose-6-phosphate dehydrogenase [NAD(P)(+)] (EC 1.1.1.363). Genes: zwf (F1599_04275, A0A5M8B5N2)
  D-glucose 6-phosphate + NADP(+) = 6-phospho-D-glucono-1,5-lactone + NADPH + H(+) [RHEA:15841]
Step 2 of 3: 6-phosphogluconolactonase (EC 3.1.1.31). Genes: pgl (F1599_04280, A0A5M8B1Q6)
  6-phospho-D-glucono-1,5-lactone + H2O = 6-phospho-D-gluconate + H(+) [RHEA:12556]

Pathway: pentose phosphate pathway (carbohydrate degradation) in Cupriavidus cauae.
